L-histidine degradation into L-glutamate in Krasilnikovia cinnamomea

Class: Amino-acid degradation. Proteins placed by automatic annotation (unreviewed entries).

Sub-pathway: N-formimidoyl-L-glutamate from L-histidine
Step 1 of 3: histidine ammonia-lyase (EC 4.3.1.3). Genes: EV385_4145 (A0A4V2G7E5)
  L-histidine = trans-urocanate + NH4(+) [RHEA:21232]
Step 2 of 3: urocanate hydratase (EC 4.2.1.49). Genes: hutU (EV385_4149, A0A4Q7ZMR2)
  4-imidazolone-5-propanoate = trans-urocanate + H2O [RHEA:13101]
Step 3 of 3: imidazolonepropionase (EC 3.5.2.7). Genes: hutI (EV385_4146, A0A4Q7ZMQ9)
  4-imidazolone-5-propanoate + H2O = N-formimidoyl-L-glutamate [RHEA:23660]
